Lysine biosynthesis in Cutibacterium acnes KPA171202

Genome GCF_000008345.1 (Actinomycetota); 9 of 12 orthologous groups present.

- MetL1, Aspartate kinase (COG0527; EC 2.7.2.4): PPA_RS10815 (WP_002514581.1, 424 aa)
  L-aspartate + ATP = 4-phospho-L-aspartate + ADP
- Asd, Aspartate-semialdehyde dehydrogenase (COG0136; EC 1.2.1.11): PPA_RS01635 (WP_002517116.1, 347 aa)
  L-aspartate 4-semialdehyde + phosphate + NADP(+) = 4-phospho-L-aspartate + NADPH + H(+)
- DapA, 4-hydroxy-tetrahydrodipicolinate synthase (COG0329; EC 4.3.3.7): PPA_RS03295 (WP_002514058.1, 293 aa), PPA_RS10050 (WP_002518064.1, 323 aa)
  L-aspartate 4-semialdehyde + pyruvate = (2S,4S)-4-hydroxy-2,3,4,5-tetrahydrodipicolinate + H2O + H(+)
- DapB, 4-hydroxy-tetrahydrodipicolinate reductase (COG0289; EC 1.17.1.8): PPA_RS07435 (WP_002516882.1, 246 aa)
  (1) (S)-2,3,4,5-tetrahydrodipicolinate + NAD(+) + H2O = (2S,4S)-4-hydroxy-2,3,4,5-tetrahydrodipicolinate + NADH + H(+). (2) (S)-2,3,4,5-tetrahydrodipicolinate + NADP(+) + H2O = (2S,4S)-4-hydroxy-2,3,4,5-tetrahydrodipicolinate + NADPH + H(+)
- DapD, Tetrahydrodipicolinate N-succinyltransferase (COG2171; EC 2.3.1.117): PPA_RS03240 (WP_002515195.1, 320 aa)
  (S)-2,3,4,5-tetrahydrodipicolinate + succinyl-CoA + H2O = (S)-2-succinylamino-6-oxoheptanedioate + CoA
- AbgB, N-acetyldiaminopimelate deacetylase (COG1473; EC 3.5.1.47): PPA_RS00135 (WP_009640264.1, 71 aa)
  N-acetyl-(2S,6S)-2,6-diaminopimelate + H2O = (2S,6S)-2,6-diaminopimelate + acetate
- DapF, Diaminopimelate epimerase (COG0253; EC 5.1.1.7): PPA_RS05140 (WP_002524993.1, 273 aa)
  (2S,6S)-2,6-diaminopimelate = meso-2,6-diaminopimelate
- LysA, Diaminopimelate decarboxylase (COG0019; EC 4.1.1.20): PPA_RS06345 (WP_002516817.1, 476 aa)
  meso-2,6-diaminopimelate + H(+) = L-lysine + CO2
- ARO8, 2-aminoadipate aminotransferase (COG1167; EC 2.6.1.39): PPA_RS04870 (WP_230616545.1, 416 aa), PPA_RS09510 (WP_002516082.1, 421 aa), PPA_RS11805 (WP_002515879.1, 448 aa), PPA_RS12440 (WP_230616497.1, 482 aa)
  L-2-aminoadipate + 2-oxoglutarate = 2-oxoadipate + L-glutamate
Not found in this genome: LysX (COG0189), Lys2b (COG3320), Saccharopine reductase (COG1748)
